Organism: Avicennia marina
Source: MapMan bin assignment (PLAZA 5.0)

Genes assigned to this bin (1):
- MSTRG.17352

MapMan bin: Protein translocation > nucleus > nucleocytoplasmic transport > cargo receptor activities > export karyopherin (XPO2)
Identifier: 23.5.1.2.10
Parent bin: Protein translocation > nucleus > nucleocytoplasmic transport > cargo receptor activities
